Streptomycin biosynthesis in unclassified Roseburia (metagenomic species pangenome msp_0805)
Subsystem of Gut microbiome atlas model msp_0805, a genome-scale metabolic model of unclassified Roseburia (metagenomic species pangenome msp_0805). It holds 5 reactions.
The model file names no subsystems; reactions are grouped by the subsystem or pathway that their identifiers have in BiGG, VMH, KEGG or MetaCyc, so a group may be only a fragment of its pathway.

1. ATP:D-glucose 6-phosphotransferase (rxn00216), EC 2.7.1.1, 2.7.1.2
   ATP + D-Glucose → ADP + D-glucose-6-phosphate  (cytosol)

2. 1D-myo-Inositol 3-phosphate phosphahydrolase (rxn00883), EC 3.1.3.25
   H2O + Inositol 3-phosphate → Phosphate + H+ + L-Inositol  (cytosol)

3. dTTP:alpha-D-glucose-1-phosphate thymidylyltransferase (rxn01675), EC 2.7.7.24, 2.7.7.33
   Glucose-1-phosphate + TTP ⇌ PPi + dTDPglucose  (cytosol)

4. dTDP-4-dehydro-6-deoxy-D-glucose 3,5-epimerase (rxn02000), EC 5.1.3.13
   dTDP-4-oxo-6-deoxy-D-glucose ⇌ dTDP-4-oxo-L-rhamnose  (cytosol)

5. dTDP-6-deoxy-L-mannose:NADP+ 4-oxidoreductase (rxn02003), EC 1.1.1.133
   NADPH + H+ + dTDP-4-oxo-L-rhamnose → NADP + dTDP-rhamnose  (cytosol)